Organism: Oryza sativa Kitaake
Source: MapMan bin assignment (PLAZA 5.0)

Purines (58):
OsKitaake11g113400, OsKitaake05g157700, OsKitaake05g171100, OsKitaake01g428100, OsKitaake12g079000, OsKitaake07g088100, OsKitaake06g245100, OsKitaake08g102800, OsKitaake08g067600, OsKitaake05g126300, OsKitaake08g058700, OsKitaake05g157600, OsKitaake05g003400, OsKitaake08g202100, OsKitaake09g131400, OsKitaake05g092300, OsKitaake08g013800, OsKitaake11g116500, OsKitaake05g058300, OsKitaake03g025800, OsKitaake04g189100, OsKitaake12g194600, OsKitaake01g410700, OsKitaake07g260200, OsKitaake05g119700,
OsKitaake08g114400, OsKitaake03g203200, OsKitaake07g149000, OsKitaake09g204800, OsKitaake02g245700, OsKitaake12g146500, OsKitaake03g302800, OsKitaake03g402000, OsKitaake07g143100, OsKitaake03g155300, OsKitaake07g186900, OsKitaake04g197600, OsKitaake01g417400, OsKitaake08g006900, OsKitaake04g311500, OsKitaake01g070700, OsKitaake03g058400, OsKitaake03g361800, OsKitaake05g242900, OsKitaake12g200000, OsKitaake03g223600, OsKitaake07g284000, OsKitaake07g186800, OsKitaake12g064800, OsKitaake03g403800,
OsKitaake03g356600, OsKitaake12g196100, OsKitaake03g196800, OsKitaake03g159100, OsKitaake02g254200, OsKitaake04g304100, OsKitaake07g186700, OsKitaake08g164300

Pyrimidines (35):
OsKitaake01g214200, OsKitaake01g243500, OsKitaake01g264700, OsKitaake01g300600, OsKitaake01g323200, OsKitaake01g370900, OsKitaake01g473700, OsKitaake01g473800, OsKitaake01g484400, OsKitaake02g120800, OsKitaake02g304100, OsKitaake02g325300, OsKitaake02g354800, OsKitaake03g056600, OsKitaake03g171100, OsKitaake03g272700, OsKitaake04g002500, OsKitaake04g308100, OsKitaake05g059700, OsKitaake05g184200, OsKitaake05g204700, OsKitaake05g268600, OsKitaake05g269400, OsKitaake05g271300, OsKitaake06g005600,
OsKitaake06g072100, OsKitaake06g212700, OsKitaake07g143400, OsKitaake07g235400, OsKitaake08g084900, OsKitaake08g204200, OsKitaake08g224200, OsKitaake09g156800, OsKitaake11g097900, OsKitaake12g174800

Deoxynucleotides (18):
OsKitaake03g283600, OsKitaake06g105001, OsKitaake12g117600, OsKitaake07g147200, OsKitaake07g246500, OsKitaake01g337200, OsKitaake10g193700, OsKitaake03g011800, OsKitaake05g287301, OsKitaake11g135000, OsKitaake05g287500, OsKitaake01g417900, OsKitaake02g373400, OsKitaake12g170000, OsKitaake06g049100, OsKitaake05g170600, OsKitaake06g017400, OsKitaake01g115600

MapMan bin: Nucleotide metabolism
Identifier: 6
Child terms with annotated genes: Nucleotide metabolism > purines (58); Nucleotide metabolism > pyrimidines (35); Nucleotide metabolism > deoxynucleotides (18)
